Fatty acid beta-oxidation in Sphingomonas pseudosanguinis

Class: Lipid metabolism. Proteins placed by automatic annotation (unreviewed entries).

Member: 3-hydroxyacyl-CoA dehydrogenase (EC 1.1.1.35). Genes: GGR48_001694 (A0A7W6F2S4)
  a (3S)-3-hydroxyacyl-CoA + NAD(+) = a 3-oxoacyl-CoA + NADH + H(+) [RHEA:22432]
Other members. Genes: GGR48_002987 (A0A7W6AF51)
